CTP biosynthesis via de novo pathway in Ciona savignyi

Class: Pyrimidine metabolism. Proteins placed by automatic annotation (unreviewed entries).

Sub-pathway: CTP from UDP
Step 2 of 2: CTP synthase (glutamine hydrolyzing) (EC 6.3.4.2). Genes: ENSCSAVG00000004185.1 (H2YNT9)
  UTP + L-glutamine + ATP + H2O = CTP + L-glutamate + ADP + phosphate + 2 H(+) [RHEA:26426]
